# Aminobenzoate degradation - Streptomyces atratus
KEGG pathway sata00627
Organism: Streptomyces atratus (Prokaryotes > Bacteria > Actinomycetota > Streptomyces)
The steps and any description are KEGG's general ones. This genome's genes are matched to them by orthology.
Only part of this genome's gene assignments is listed here.
Class: Metabolism > Xenobiotics biodegradation and metabolism

Reactions:
* Anthranilate => Anthraniloyl-CoA. ATP + Anthranilate + CoA <=> AMP + Diphosphate + Anthraniloyl-CoA (R00982, EC 6.2.1.32). Catalysed by 2-aminobenzoate-CoA ligase: C5746_31710.
* Anthraniloyl-CoA => 2-Amino-5-oxocyclohex-1-enecarbonyl-CoA. Anthraniloyl-CoA + Oxygen + 2 NADH + 2 H+ <=> 2-Amino-5-oxocyclohex-1-enecarbonyl-CoA + H2O + 2 NAD+ (R03998, EC 1.14.13.40). Catalysed by anthraniloyl-CoA monooxygenase: C5746_31700.
* Anthraniloyl-CoA => 2-Amino-5-oxocyclohex-1-enecarbonyl-CoA. Anthraniloyl-CoA + Oxygen + 2 NADPH + 2 H+ <=> 2-Amino-5-oxocyclohex-1-enecarbonyl-CoA + H2O + 2 NADP+ (R03999, EC 1.14.13.40). Catalysed by anthraniloyl-CoA monooxygenase: C5746_31700.
* Benzoyl phosphate => Benzoate. Benzoyl phosphate + H2O <=> Benzoate + Orthophosphate (R01421, EC 3.6.1.7). Catalysed by acylphosphatase: C5746_29755.
* Phenol => 4-Hydroxybenzoate. 4-Hydroxybenzoate <=> Phenol + CO2 (R01238, EC 4.1.1.61). Catalysed by flavin prenyltransferase: C5746_00500, C5746_18150, C5746_42735.
* Crotonoyl-CoA => (S)-3-Hydroxybutanoyl-CoA. (S)-3-Hydroxybutanoyl-CoA <=> Crotonoyl-CoA + H2O (R03026, EC 4.2.1.17). Catalysed by enoyl-CoA hydratase: C5746_28900.
* Benzamide => Benzoate. Benzamide + H2O <=> Benzoate + Ammonia (R05590, EC 3.5.1.4). Catalysed by amidase: C5746_00480, C5746_05005, C5746_34045, C5746_34415, C5746_37180, C5746_38945, C5746_42755.
